Minicystis-rosea (paromita98/RECONSTRUCTION-OF-GENOME-SCALE-METABOLIC-MODEL): TCA cycle II (plants and fungi)
Organism: Minicystis rosea
19 reactions and 8 genes.

reaction | equation | compartment | EC | gene rule | PMID
rxn00248_c0: (S)-malate:NAD+ oxidoreductase | NAD + L-Malate <=> H+ + NADH + Oxaloacetate | cytosol | 1.1.1.37 | NZ_CP016211_1_13139502_13138576 | -
rxn00256_c0: acetyl-CoA:oxaloacetate C-acetyltransferase (thioester-hydrolysing) | H2O + Acetyl-CoA + Oxaloacetate => H+ + CoA + Citrate | cytosol | 2.3.3.3, 2.3.3.16, 2.3.3.1, 4.1.3.7 | - | -
rxn00973_c0: citrate hydroxymutase | Citrate <=> Isocitrate | cytosol | 4.2.1.3, 4.2.1.4 | - | -
rxn00505_c0: Isocitrate:NAD+ oxidoreductase (decarboxylating) | NAD + Isocitrate => CO2 + NADH + 2-Oxoglutarate | cytosol | 1.1.1.87, 1.1.1.286 | NZ_CP016211_1_10998266_10997265 | -
rxn01388_c0: isocitrate hydro-lyase (cis-aconitate-forming) | Isocitrate <=> H2O + cis-Aconitate | cytosol | 4.2.1.3, 4.2.1.4 | - | -
rxn00974_c0: citrate hydro-lyase (cis-aconitate-forming) | Citrate <=> H2O + cis-Aconitate | cytosol | 4.2.1.3, 4.2.1.4 | - | -
rxn15280_c0: isocitrate hydro-lyase (cis-aconitate-forming) | D-threo-Isocitric acid <=> H2O + cis-Aconitate | cytosol | 4.2.1.3, 4.2.1.4 | - | -
rxn15281_c0: isocitrate hydro-lyase (cis-aconitate-forming) | D-erythro-Isocitric acid <=> H2O + cis-Aconitate | cytosol | 4.2.1.3, 4.2.1.4 | - | -
rxn15171_c0: citrate hydroxymutase | Citrate <=> D-threo-Isocitric acid | cytosol | 4.2.1.3, 4.2.1.4 | - | -
rxn15172_c0: citrate hydroxymutase | Citrate <=> D-erythro-Isocitric acid | cytosol | 4.2.1.3, 4.2.1.4 | - | -
rxn00799_c0: (S)-malate hydro-lyase (fumarate-forming) | L-Malate <=> H2O + Fumarate | cytosol | 4.2.1.2 | NZ_CP016211_1_11113102_11111726 or NZ_CP016211_1_14365891_14364290 or NZ_CP016211_1_1559109_1557739 | -
rxn08527_c0: fumarate reductase | Fumarate + Menaquinol 8 => Succinate + Menaquinone 8 | cytosol | 1.3.5.1 | NZ_CP016211_1_10595290_10594667 or NZ_CP016211_1_7375714_7374044 | -
rxn00285_c0: Succinate:CoA ligase (ADP-forming) | ATP + CoA + Succinate <=> ADP + Phosphate + Succinyl-CoA | cytosol | 6.2.1.5 | NZ_CP016211_1_10064268_10063198 | -
rxn09272_c0: fumarate reductase complex (i.e. FRD, involved in anaerobic respiration, repressed in aerobic respiration) | Succinate + Ubiquinone-8 => Fumarate + Ubiquinol-8 | cytosol | 1.3.5.1 | NZ_CP016211_1_10595290_10594667 or NZ_CP016211_1_7375714_7374044 | -
rxn08528_c0: fumarate reductase | Fumarate + 2-Demethylmenaquinol 8 => Succinate + 2-Demethylmenaquinone 8 | cytosol | 1.3.5.1 | NZ_CP016211_1_10595290_10594667 or NZ_CP016211_1_7375714_7374044 | -
rxn09417_c0: Succinic dehydrogenase | Succinate + Ubiquinone-6 => Fumarate + Ubiquinol-6 | cytosol | 1.3.5.1 | NZ_CP016211_1_10595290_10594667 or NZ_CP016211_1_7375714_7374044 | -
rxn13706_c0: succinate dehydrogenase (menaquinol 7:0 proton) | Fumarate [cytosol] + mql7 [extracellular space] <=> Succinate [cytosol] + Menaquinone 7 [extracellular space] | several | 1.3.5.1 | NZ_CP016211_1_10595290_10594667 or NZ_CP016211_1_7375714_7374044 | -
rxn13707_c0: succinate dehydrogenase (methylmenaquinol 7: 0proton) | Fumarate [cytosol] + methymenaquinol 7 [extracellular space] => Succinate [cytosol] + methylmenaquinone 7 [extracellular space] | several | 1.3.5.1 | NZ_CP016211_1_10595290_10594667 or NZ_CP016211_1_7375714_7374044 | -
rxn01731_c0: Itaconate:CoA ligase (ADP-forming) | H+ + ATP + CoA + Itaconate <=> ADP + Phosphate + Itaconyl-CoA | cytosol | 6.2.1.5 | NZ_CP016211_1_10064268_10063198 | -